Protein neddylation in Cladophialophora immunda

Class: Protein modification. Proteins placed by automatic annotation (unreviewed entries).

Other members. Genes: PV07_11441 (A0A0D2BVX3), PV07_00465 (A0A0D2DD33)
